Sulfur metabolism in Lactobacillus malefermentans DSM 5705 KCTC 3548
Subsystem of EMBL GEMs Lactobacillus malefermentans DSM 5705 KCTC 3548, a genome-scale metabolic model of Lactobacillus malefermentans DSM 5705 KCTC 3548. It holds 3 reactions.
The model file names no subsystems; reactions are grouped by the subsystem or pathway that their identifiers have in BiGG, VMH, KEGG or MetaCyc, so a group may be only a fragment of its pathway.

1. PAPSSH, EC 3.6.2.2
   H2O + 3'-Phosphoadenylyl sulfate => 2 H+ + Adenosine 3',5'-bisphosphate + Sulfate  (cytosol)

2. Sulfite reductase (menaquinol) periplasmic
   3 Menaquinol 8 [cytosol] + 2 H+ [periplasm] + Sulfite [periplasm] => 3 Menaquinone 8 [cytosol] + 3 H2O [periplasm] + Hydrogen sulfide [periplasm]

3. Sulfite reductase (NADPH2), EC 1.8.1.2
   5 H+ + 3 Nicotinamide adenine dinucleotide phosphate - reduced + Sulfite => 3 H2O + Hydrogen sulfide + 3 Nicotinamide adenine dinucleotide phosphate  (cytosol)